Malonyl-CoA biosynthesis in Acidihalobacter aeolianus

Class: Lipid metabolism. Proteins placed by automatic annotation (unreviewed entries).

Sub-pathway: malonyl-CoA from acetyl-CoA
Step 1 of 1: biotin carboxylase (EC 6.3.4.14). Genes: BJI67_02930 (A0A1D8K5C1), BJI67_08375 (A0A1D8K806)
  N(6)-biotinyl-L-lysyl-[protein] + hydrogencarbonate + ATP = N(6)-carboxybiotinyl-L-lysyl-[protein] + ADP + phosphate + H(+) [RHEA:13501]
Step 1 of 1: acetyl-CoA carboxytransferase (EC 2.1.3.15). Genes: accA (BJI67_07255, A0A1D8K7D4), accD (BJI67_10125, A0A1D8K8T8)
  N(6)-carboxybiotinyl-L-lysyl-[protein] + acetyl-CoA = N(6)-biotinyl-L-lysyl-[protein] + malonyl-CoA [RHEA:54728]
